# Regulation of actin cytoskeleton - Chelonia mydas (green sea turtle)
KEGG pathway cmy04810
Organism: Chelonia mydas (green sea turtle) (Eukaryotes > Animals > Reptiles > Testudines)
Projected from a reference pathway through KEGG orthologs, so not all of it need apply to this organism.
Class: Cellular Processes > Cell motility

Interactions and regulation (reference wiring, genes placed by orthology)
Key: -> activation, -| inhibition, => induced expression, =| repressed expression, --- binding, -+- dissociation, ..> indirect effect, -/- lost interaction, ... state change.
1-Acyl-sn-glycerol 3-phosphate -> LPAR1 group (LPAR1, LPAR2, LPAR4, LPAR5)
LPAR1 group -> GNA12/GNA13
GNA12/GNA13 -> ARHGEF12
ARHGEF12 -> RHOA/102933456 [RHOA]
RHOA/102933456 [RHOA] -> ROCK1/ROCK2; DIAPH1/DIAPH2
RHOA/102933456 [RHOA] -| RAC1/RAC2/RAC3
RAC1/RAC2/RAC3 -> IQGAP1/IQGAP2/IQGAP3; BAIAP2/102946897 [BAIAP2]; PAK1 group (PAK1, PAK2, PAK3, PAK4, PAK5, PAK6)
RAC1/RAC2/RAC3 -| the complex of ABI2 + NCKAP1L/NCKAP1 + CYFIP1/CYFIP2
PAK1 group phosphorylates ARHGEF6/ARHGEF7 and LIMK1/LIMK2
PAK1 group -| MYLK4 group (MYLK4, MYLK, MYLK2, MYLK3, 102943755 [MYLK]) (phosphorylation)
ARHGEF6/ARHGEF7 -> GIT1; RAC1/RAC2/RAC3
ARHGEF6/ARHGEF7 -| ARHGEF12
GIT1 -| PXN
MYLK4 group phosphorylates MYL2 group (MYL2, MYL5, MYL7, MYL9, MYL10, MYL12B, MYL11, 102937279 [MYL12])
LIMK1/LIMK2 -| CFL2/CFL1 (phosphorylation)
the complex of ABI2 + NCKAP1L/NCKAP1 + CYFIP1/CYFIP2 -| the complex of WASF1 + 122466581 [C3ORF10]
the complex of WASF1 + 122466581 [C3ORF10] -> ACTR2 group (ACTR2, ACTR3, ACTR3B, ARPC1A, ARPC1B, ARPC2, ARPC3, ARPC4, ARPC5L, ARPC5, 102930625 [ACTR2])
BAIAP2/102946897 [BAIAP2] -> WASF2
WASF2 -> ACTR2 group
ROCK1/ROCK2 -> MYL2 group
ROCK1/ROCK2 phosphorylates SLC9A1, PIP5K1B group (PIP5K1B, PIP5K1C, PIP4K2A, PIP4K2B, PIP4K2C, PIKFYVE, 102940695 [PIP5K]) and LIMK1/LIMK2
ROCK1/ROCK2 -| PPP1CB group (PPP1CB, PPP1CA, PPP1CC, PPP1R12A, PPP1R12B, PPP1R12C, 102937166 [PPP1C]) (phosphorylation)
PIP5K1B group is linked to VCL and ACTN4/ACTN1 via 1-Phosphatidyl-D-myo-inositol 4,5-bisphosphate/1-Phosphatidyl-1D-myo-inositol 3,4-bisphosphate
SLC9A1 -> EZR/RDX/MSN
PPP1CB group -| MYL2 group (dephosphorylation)
DIAPH1/DIAPH2 -> PFN3 group (PFN3, PFN4, PFN2, PFN1, 102937397 [PFN])
CXCL12 -> CXCR4
CXCR4 -> GNA12/GNA13
F2 -> F2R
F2R -> GNA12/GNA13
INS -> INSRR group (INSRR, EGFR, FGFR1, FGFR2, FGFR3, FGFR4, PDGFRA, PDGFRB)
INSRR group -> SOS2/SOS1
SOS2/SOS1 -> HRAS group (HRAS, KRAS, RRAS2, RRAS, MRAS, 102943017 [KRAS])
HRAS group -> BRAF/RAF1/MOS; PIK3CA group (PIK3CA, PIK3CD, PIK3CB, PIK3R2, PIK3R1, 119565006 [PIK3CA_B_D], 102941819 [PIK3R1_2_3]); ARHGEF6
BRAF/RAF1/MOS phosphorylates MAP2K1/MAP2K2
MAP2K1/MAP2K2 phosphorylates MAPK3/MAPK1
MAPK3/MAPK1 -| ROCK1/ROCK2 (phosphorylation)
ARHGEF6 -> RAC1/RAC2/RAC3
EGF group (EGF, FGF1, FGF2, FGF8, FGF4, FGF3, FGF22, FGF5, FGF18, FGF9, FGF10, FGF7, FGF17, FGF6, FGF20, FGF16, FGF19, FGF21, FGF23, PDGFA, PDGFB, PDGFD, PDGFC, 102938426 [FGF]) -> INSRR group
FN1 -> ITGA1 group (ITGA1, ITGA2, ITGA2B, ITGA3, ITGA4, ITGA5, ITGA6, ITGA7, ITGA8, ITGA9, ITGA10, ITGA11, ITGAV, ITGAL, ITGB1, ITGB2, ITGB3, ITGB4, ITGB5, ITGB6, ITGB7, ITGB8)
ITGA1 group -> SRC; the complex of CRKL/CRK/102932780 [CRK] + BCAR1
SRC phosphorylates ARHGAP35
ARHGAP35 -| RHOA/102933456 [RHOA]
the complex of CRKL/CRK/102932780 [CRK] + BCAR1 -> DOCK1
DOCK1 -> RAC1/RAC2/RAC3
Acetylcholine -> BDKRB2 group (BDKRB2, CHRM1, CHRM2, CHRM3, CHRM4, CHRM5)
BDKRB2 group -> GNG12/122463396 [GNG12]
GNG12/122463396 [GNG12] -> FGD3; PAK1 group
FGD3 -> CDC42
CDC42 -> PAK1 group; IQGAP1/IQGAP2/IQGAP3; DIAPH3; WASL
DIAPH3 -> BAIAP2/102946897 [BAIAP2]
BAIAP2/102946897 [BAIAP2] -> ENAH
WASL -> ACTR2 group
KNG1 -> BDKRB2 group
C5 group (C5, C6, C7, C8A, C8B, C8G, C9) -> AKT3/AKT1/AKT2
AKT3/AKT1/AKT2 -> RGCC/102938491 [RGCC] (phosphorylation)
RGCC/102938491 [RGCC] -> RHOA/102933456 [RHOA]
VAV3 group (VAV3, VAV2, VAV1, TIAM1) is linked to PIK3CA group via Phosphatidylinositol-3,4,5-trisphosphate
VAV3 group -> RAC1/RAC2/RAC3
APC/APC2 -> SPATA13/ARHGEF4
SPATA13/ARHGEF4 -> RAC1/RAC2/RAC3
ACTG1 group (ACTG1, ACTBL2, ACTB, ACTL8, 102932311 [ACTB_G1], 102932532 [ACTB_G1]) --- ACTR2 group
CYRIB/CYRIA/102944636 [CYRI] -| RAC1/RAC2/RAC3
ACTG1 group --- CFL2/CFL1; PFN3 group; TMSB4X/114022056 [TMSB4]
SSH2/SSH1/SSH3 dephosphorylates CFL2/CFL1
MYH10/MYH11/MYH9 --- ACTG1 group; MYL2 group
VCL is linked to PIP5K1B group via 1-Phosphatidyl-D-myo-inositol 4,5-bisphosphate/1-Phosphatidyl-1D-myo-inositol 3,4-bisphosphate
PIP5K1B group -| SCIN/GSN

Genes
102940695: phosphatidylinositol 4-phosphate 5-kinase type-1 alpha isoform X1 [K00889; EC 2.7.1.68]
PIP5K1B (102947027): phosphatidylinositol 4-phosphate 5-kinase type-1 beta isoform X1 [K00889; EC 2.7.1.68]
PIP5K1C (102947100): phosphatidylinositol 4-phosphate 5-kinase type-1 gamma isoform X4 [K00889; EC 2.7.1.68]
MYLK4 (102929389): myosin light chain kinase family member 4 [K00907; EC 2.7.11.18]
MYLK (102929671): myosin light chain kinase, smooth muscle isoform X1 [K00907; EC 2.7.11.18]
MYLK2 (102933047): myosin light chain kinase 2, skeletal\/cardiac muscle isoform X1 [K00907; EC 2.7.11.18]
MYLK3 (102943339): myosin light chain kinase 3 isoform X1 [K00907; EC 2.7.11.18]
102943755: myosin light chain kinase, smooth muscle [K00907; EC 2.7.11.18]
PIP4K2A (102936489): phosphatidylinositol 5-phosphate 4-kinase type-2 alpha isoform X2 [K00920; EC 2.7.1.149]
PIP4K2B (102943782): phosphatidylinositol 5-phosphate 4-kinase type-2 beta [K00920; EC 2.7.1.149]
PIP4K2C (102946971): phosphatidylinositol 5-phosphate 4-kinase type-2 gamma isoform X1 [K00920; EC 2.7.1.149]
PIKFYVE (102942791): 1-phosphatidylinositol 3-phosphate 5-kinase isoform X1 [K00921; EC 2.7.1.150]
PIK3CA (102929971): phosphatidylinositol 4,5-bisphosphate 3-kinase catalytic subunit alpha isoform isoform X1 [K00922; EC 2.7.1.153]
PIK3CD (102932183): phosphatidylinositol 4,5-bisphosphate 3-kinase catalytic subunit delta isoform isoform X1 [K00922; EC 2.7.1.153]
PIK3CB (102936956): phosphatidylinositol 4,5-bisphosphate 3-kinase catalytic subunit beta isoform isoform X4 [K00922; EC 2.7.1.153]
119565006: phosphatidylinositol 4,5-bisphosphate 3-kinase catalytic subunit alpha isoform isoform X1 [K00922; EC 2.7.1.153]
F2 (102937607): prothrombin isoform X1 [K01313; EC 3.4.21.5]
APC (102943104): adenomatous polyposis coli protein isoform X1 [K02085]
APC2 (102947058): LOW QUALITY PROTEIN: adenomatous polyposis coli protein 2 [K02085]
PIK3R2 (102933845): phosphoinositide-3-kinase regulatory subunit alpha/beta/delta [K02649]
102941819: phosphoinositide-3-kinase regulatory subunit alpha/beta/delta [K02649]
PIK3R1 (102945631): phosphoinositide-3-kinase regulatory subunit alpha/beta/delta [K02649]
HRAS (102946454): GTPase HRas [K02833]
SOS2 (102929489): son of sevenless homolog 2 isoform X1 [K03099]
SOS1 (102942399): son of sevenless homolog 1 isoform X1 [K03099]
KNG1 (102931876): kininogen-1 [K03898]
F2R (102932450): proteinase-activated receptor 1 [K03914]
BDKRB2 (102939873): B2 bradykinin receptor [K03916]
C5 (102929466): complement C5 isoform X5 [K03994]
C6 (102943577): complement component 6 [K03995]
C7 (102943800): complement component 7 [K03996]
C8A (102938972): complement component 8 subunit alpha [K03997]
C8B (102940513): complement component 8 subunit beta [K03998]
C8G (102944238): complement component 8 subunit gamma [K03999]
C9 (102931255): complement component 9 [K04000]
CHRM1 (102939400): muscarinic acetylcholine receptor M1 [K04129]
CHRM2 (102940353): muscarinic acetylcholine receptor M2 [K04130]
CHRM3 (102932506): muscarinic acetylcholine receptor M3 isoform X2 [K04131]
CHRM4 (102939163): muscarinic acetylcholine receptor M4 isoform X1 [K04132]
CHRM5 (102942482): muscarinic acetylcholine receptor M5 [K04133]
CXCR4 (102947229): C-X-C chemokine receptor type 4 [K04189]
LPAR4 (102946452): lysophosphatidic acid receptor 4 [K04275]
LPAR1 (102935396): lysophosphatidic acid receptor 1 isoform X1 [K04289]
LPAR2 (102942984): lysophosphatidic acid receptor 2 isoform X3 [K04291]
GNA12 (102931254): guanine nucleotide-binding protein subunit alpha-12 [K04346]
GNG12 (102947603): guanine nucleotide-binding protein G(I)/G(S)/G(O) subunit gamma-12 [K04347]
122463396: guanine nucleotide-binding protein G(I)/G(S)/G(O) subunit gamma-7-like [K04347]
EGF (102933086): pro-epidermal growth factor isoform X1 [K04357]
FGF8 (102929419): fibroblast growth factor 8 isoform X1 [K04358]
FGF4 (102929495): fibroblast growth factor 4 [K04358]
FGF3 (102929722): fibroblast growth factor 3 [K04358]
FGF22 (102932179): fibroblast growth factor 22 [K04358]
FGF5 (102932399): fibroblast growth factor 5 [K04358]
FGF18 (102932554): fibroblast growth factor 18 [K04358]
FGF9 (102933711): fibroblast growth factor 9 isoform X1 [K04358]
FGF10 (102934890): fibroblast growth factor 10 [K04358]
FGF7 (102935697): fibroblast growth factor 7 isoform X1 [K04358]
FGF17 (102936451): fibroblast growth factor 17 [K04358]
FGF6 (102937481): fibroblast growth factor 6 [K04358]
102938426: fibroblast growth factor [K04358]
FGF20 (102945353): fibroblast growth factor 20 [K04358]
FGF16 (102947001): fibroblast growth factor 16 [K04358]
PDGFA (102936738): platelet-derived growth factor subunit A isoform X1 [K04359]
EGFR (102933326): epidermal growth factor receptor isoform X2 [K04361; EC 2.7.10.1]
FGFR1 (102942878): fibroblast growth factor receptor 1 isoform X3 [K04362; EC 2.7.10.1]
PDGFRA (102935642): platelet-derived growth factor receptor alpha [K04363; EC 2.7.10.1]
BRAF (102938595): serine/threonine-protein kinase B-raf isoform X1 [K04365; EC 2.7.11.1]
RAF1 (102929883): RAF proto-oncogene serine/threonine-protein kinase isoform X1 [K04366; EC 2.7.11.1]
MOS (102934757): proto-oncogene serine\/threonine-protein kinase mos [K04367; EC 2.7.11.1]
MAP2K1 (102945547): dual specificity mitogen-activated protein kinase kinase 1 isoform X1 [K04368; EC 2.7.12.2]
MAP2K2 (102931357): dual specificity mitogen-activated protein kinase kinase 2 [K04369; EC 2.7.12.2]
MAPK3 (102932555): mitogen-activated protein kinase 3 isoform X1 [K04371; EC 2.7.11.24]
MAPK1 (102942218): mitogen-activated protein kinase 1 isoform X1 [K04371; EC 2.7.11.24]
RAC1 (102945867): ras-related C3 botulinum toxin substrate 1 isoform X2 [K04392]
CDC42 (102931327): cell division control protein 42 homolog isoform X1 [K04393]
PAK1 (102936072): serine/threonine-protein kinase PAK 1 [K04409; EC 2.7.11.1]
PAK2 (102943108): serine/threonine-protein kinase PAK 2 [K04410; EC 2.7.11.1]
102932780: C-crk adapter molecule crk [K04438]
CRKL (102942619): crk-like protein [K04438]
CRK (102944956): adapter molecule crk isoform X1 [K04438]
AKT3 (102929975): RAC-gamma serine/threonine-protein kinase isoform X1 [K04456; EC 2.7.11.1]
AKT1 (102939884): RAC-alpha serine/threonine-protein kinase isoform X2 [K04456; EC 2.7.11.1]
AKT2 (102947630): RAC-beta serine/threonine-protein kinase [K04456; EC 2.7.11.1]
102933456: transforming protein RhoA isoform X2 [K04513]
RHOA (102939658): transforming protein RhoA [K04513]
ROCK1 (102937514): rho-associated protein kinase 1 isoform X1 [K04514; EC 2.7.11.39]
INS (102935680): insulin [K04526]
GNA13 (102940587): guanine nucleotide-binding protein subunit alpha-13 isoform X1 [K04639]
INSRR (102939953): insulin receptor-related protein isoform X1 [K05086; EC 2.7.10.1]
PDGFRB (102944650): platelet-derived growth factor receptor beta [K05089; EC 2.7.10.1]
FGFR2 (102938554): fibroblast growth factor receptor 2 isoform X3 [K05093; EC 2.7.10.1]
FGFR3 (102939991): fibroblast growth factor receptor 3 isoform X1 [K05094; EC 2.7.10.1]
FGFR4 (102930286): fibroblast growth factor receptor 4 isoform X1 [K05095; EC 2.7.10.1]
PDGFD (102930493): platelet-derived growth factor D isoform X1 [K05450]
PDGFC (102939099): platelet-derived growth factor C [K05450]
BAIAP2 (102940730): BAI1-associated protein 2 [K05627]
102946897: BAI1-associated protein 2 [K05627]
ACTG1 (102930389): actin, cytoplasmic 2 [K05692]
102932311: actin, cytoplasmic type 5 [K05692]
102932532: actin, cytoplasmic type 5 [K05692]
ACTBL2 (102934751): LOW QUALITY PROTEIN: beta-actin-like protein 2 [K05692]
ACTB (102937126): actin, cytoplasmic 1 isoform X2 [K05692]
ACTL8 (102941355): actin-like protein 8 isoform X2 [K05692]
ACTN4 (102929632): alpha-actinin-4 isoform X1 [K05699]
ACTN1 (102932714): alpha-actinin-1 isoform X3 [K05699]
VCL (102933251): vinculin isoform X2 [K05700]
SRC (102939716): proto-oncogene tyrosine-protein kinase Src isoform X1 [K05704; EC 2.7.10.2]
FN1 (102932170): fibronectin isoform X1 [K05717]
ITGAL (102935120): integrin alpha-L [K05718]
ITGB1 (102946836): integrin beta-1 [K05719]
FGD3 (102935848): FYVE, RhoGEF and PH domain containing 3 [K05722]
BCAR1 (102938416): breast cancer anti-estrogen resistance 1 [K05726]
ARHGEF6 (102945357): Rho guanine nucleotide exchange factor 6 [K05729]
VAV3 (102932349): guanine nucleotide exchange factor VAV [K05730]
VAV2 (102935594): guanine nucleotide exchange factor VAV [K05730]
VAV1 (102941218): guanine nucleotide exchange factor VAV [K05730]
TIAM1 (102934808): rho guanine nucleotide exchange factor TIAM1 isoform X1 [K05731]
ARHGAP35 (102940259): glucocorticoid receptor DNA-binding factor 1 [K05732]
PAK3 (102944295): serine\/threonine-protein kinase PAK 3 isoform X1 [K05733; EC 2.7.11.1]
PAK4 (102932014): serine\/threonine-protein kinase PAK 4 isoform X1 [K05734; EC 2.7.11.1]
PAK6 (102944557): serine\/threonine-protein kinase PAK 6 [K05735; EC 2.7.11.1]
PAK5 (102943132): serine\/threonine-protein kinase PAK 5 isoform X3 [K05736; EC 2.7.11.1]
GIT1 (102938832): ARF GTPase-activating protein GIT1 isoform X1 [K05737]
DIAPH1 (102940957): protein diaphanous homolog 1 isoform X1 [K05740]
DIAPH2 (102935095): protein diaphanous homolog 2 isoform X3 [K05741]
SLC9A1 (102944004): sodium/hydrogen exchanger 1 isoform X1 [K05742]
LIMK1 (102939678): LIM domain kinase 1 isoform X1 [K05743; EC 2.7.11.1]
LIMK2 (102932658): LIM domain kinase 2 isoform X1 [K05744; EC 2.7.11.1]
DIAPH3 (102931459): protein diaphanous homolog 3 isoform X1 [K05745]
ENAH (102934885): enabled [K05746]
WASF2 (102945284): wiskott-Aldrich syndrome protein family member 2 [K05748]
CYFIP1 (102935463): cytoplasmic FMR1 interacting protein [K05749]
CYFIP2 (102941259): cytoplasmic FMR1 interacting protein [K05749]
NCKAP1L (102942720): NCK-associated protein 1 [K05750]
NCKAP1 (102947933): NCK-associated protein 1 [K05750]
ABI2 (102947798): abl interactor 2 [K05751]
122466581: probable protein BRICK1-B isoform X1 [K05752]
WASF1 (102933869): wiskott-Aldrich syndrome protein family member 1 isoform X1 [K05753]
ARPC5L (102931984): actin-related protein 2/3 complex subunit 5-like protein [K05754]
ARPC5 (102942455): actin-related protein 2/3 complex subunit 5 [K05754]
ARPC4 (102940324): actin-related protein 2/3 complex subunit 4 [K05755]
ARPC3 (102931677): actin-related protein 2/3 complex subunit 3 [K05756]
ARPC1A (102938039): actin-related protein 2/3 complex subunit 1A [K05757]
ARPC1B (102938264): actin-related protein 2/3 complex subunit 1B [K05757]
ARPC2 (102934111): actin-related protein 2/3 complex subunit 2 isoform X1 [K05758]
PFN3 (102930726): profilin-3 [K05759]
102937397: profilin-1 [K05759]
PFN4 (102938187): profilin-4 [K05759]
PFN2 (102940947): profilin-2 isoform X1 [K05759]
PFN1 (119564631): profilin-1 [K05759]
PXN (102943198): paxillin [K05760]
RDX (102934180): radixin [K05762]
MSN (102932652): moesin [K05763]
TMSB4X (102936580): thymosin beta-4 [K05764]
114022056: thymosin beta-4-like [K05764]
CFL2 (102931401): cofilin-2 isoform X1 [K05765]
CFL1 (102948032): cofilin-1 [K05765]
SSH2 (102938750): protein phosphatase Slingshot homolog 2 isoform X7 [K05766; EC 3.1.3.16, 3.1.3.48]
SSH1 (102941938): protein phosphatase Slingshot homolog 1 isoform X1 [K05766; EC 3.1.3.16, 3.1.3.48]
SSH3 (102948076): protein phosphatase Slingshot homolog 3 isoform X1 [K05766; EC 3.1.3.16, 3.1.3.48]
IQGAP2 (102930365): ras GTPase-activating-like protein IQGAP2 isoform X1 [K05767]
IQGAP3 (102937736): ras GTPase-activating-like protein IQGAP3 [K05767]
SCIN (102938817): adseverin isoform X1 [K05768]
GSN (102947004): gelsolin isoform X2 [K05768]
SPATA13 (102931976): Rho guanine nucleotide exchange factor 4/29 [K05769]
ARHGEF4 (102939074): Rho guanine nucleotide exchange factor 4/29 [K05769]
PPP1CB (102929648): serine/threonine-protein phosphatase PP1-beta catalytic subunit isoform X1 [K06269; EC 3.1.3.16]
PPP1CA (102931057): serine/threonine-protein phosphatase PP1-alpha catalytic subunit isoform X1 [K06269; EC 3.1.3.16]
102937166: serine/threonine-protein phosphatase PP1-alpha catalytic subunit [K06269; EC 3.1.3.16]
PPP1CC (102937635): serine/threonine-protein phosphatase PP1-gamma catalytic subunit [K06269; EC 3.1.3.16]
PPP1R12A (102930708): protein phosphatase 1 regulatory subunit 12A [K06270]
ITGB2 (102947116): integrin beta-2 isoform X2 [K06464]
ITGA2B (102942431): integrin alpha-IIb isoform X1 [K06476]
ITGA1 (102938729): integrin alpha-1 [K06480]
ITGA2 (102938513): integrin alpha-2 [K06481]
ITGA3 (102938482): integrin alpha-3 isoform X2 [K06482]
ITGA4 (102929730): LOW QUALITY PROTEIN: integrin alpha-4 [K06483]
ITGA5 (102942186): integrin alpha-5 isoform X3 [K06484]
ITGA6 (102942520): integrin alpha-6 isoform X4 [K06485]
ITGAV (102941818): integrin alpha-V [K06487]
ITGB3 (102933265): integrin beta-3 isoform X1 [K06493]
ITGB4 (102937311): integrin beta-4 [K06525]
ITGA7 (102947025): integrin alpha-7 isoform X1 [K06583]
ITGA8 (102942160): integrin alpha 8 [K06584]
ITGA9 (102947219): integrin alpha 9 [K06585]
ITGA10 (102946419): integrin alpha 10 [K06586]
ITGA11 (102947891): integrin alpha 11 [K06587]
ITGB5 (102947437): integrin beta 5 [K06588]
ITGB6 (102945711): integrin beta-6 isoform X1 [K06589]
ITGB7 (102934106): integrin beta-7 isoform X2 [K06590]
ITGB8 (102938213): integrin beta-8 isoform X1 [K06591]
ARHGEF12 (102938930): Rho guanine nucleotide exchange factor 12 [K07532]
KRAS (102941364): GTPase KRas isoform X1 [K07827]
102943017: GTPase KRas [K07827]
RRAS2 (102946618): ras-related protein R-Ras2 isoform X2 [K07830]
RRAS (119564937): ras-related protein R-Ras [K07830]
MRAS (102944213): ras-related protein M-Ras [K07831]
RAC2 (102936049): ras-related C3 botulinum toxin substrate 2 [K07860]
RAC3 (102938636): ras-related C3 botulinum toxin substrate 3 isoform X1 [K07861]
EZR (102930116): ezrin [K08007]
LPAR5 (102947899): lysophosphatidic acid receptor 5 [K08390]
CXCL12 (102932326): C-X-C motif chemokine 12 [K10031]
MYL2 (102937866): myosin regulatory light chain 2, ventricular/cardiac muscle isoform isoform X1 [K10351]
MYH10 (102930248): myosin-10 isoform X2 [K10352]
MYH11 (102936944): myosin-11 isoform X2 [K10352]
MYH9 (102939216): myosin-9 [K10352]
PPP1R12B (102943827): protein phosphatase 1 regulatory subunit 12B [K12329]
MYL5 (102943468): myosin light chain 5 [K12753]
MYL7 (102932535): myosin regulatory light chain 2, atrial isoform [K12754]
MYL9 (102934098): myosin regulatory light polypeptide 9 [K12755]
MYL10 (102944581): myosin regulatory light chain 10 isoform X2 [K12756]
102937279: myosin regulatory light chain 12B isoform X1 [K12757]
MYL12B (102938771): myosin regulatory light chain 12B [K12757]
MYL11 (102946735): myosin regulatory light chain 2, skeletal muscle isoform [K12758]
DOCK1 (102933467): dedicator of cytokinesis protein 1 [K13708]
ARHGEF7 (102940533): Rho guanine nucleotide exchange factor 7 [K13710]
IQGAP1 (102935527): ras GTPase-activating-like protein IQGAP1 isoform X1 [K16848]
102930625: actin-related protein 2-B [K17260]
ACTR2 (102933572): actin-related protein 2 isoform X2 [K17260]
PDGFB (102929576): platelet-derived growth factor subunit B [K17386]
ROCK2 (102934710): rho-associated protein kinase 2 isoform X2 [K17388; EC 2.7.11.39]
PPP1R12C (102934075): protein phosphatase 1 regulatory subunit 12C [K17457]
FGF1 (102931997): fibroblast growth factor 1 [K18496]
FGF2 (102931444): fibroblast growth factor 2 [K18497]
ACTR3 (102943280): actin-related protein 3 [K18584]
ACTR3B (102947890): LOW QUALITY PROTEIN: actin-related protein 3B [K18584]
FGF23 (102931217): fibroblast growth factor 23 [K22428]
FGF21 (102941236): fibroblast growth factor 21 [K22429]
FGF19 (102948383): fibroblast growth factor 19 [K22603]
WASL (102933050): neural Wiskott-Aldrich syndrome protein isoform X1 [K23612]
RGCC (102930937): regulator of cell cycle RGCC [K26108]
102938491: regulator of cell cycle RGCC [K26108]
CYRIB (102941544): CYFIP-related Rac1 interactor [K27976]
102944636: CYFIP-related Rac1 interactor [K27976]
CYRIA (102947125): CYFIP-related Rac1 interactor [K27976]
